Lipoprotein biosynthesis (diacylglyceryl transfer) in Neotamlana nanhaiensis

Class: Protein modification. Proteins placed by automatic annotation (unreviewed entries).

Member: phosphatidylglycerol--prolipoprotein diacylglyceryl transferase (EC 2.5.1.145). Genes: lgt (PK35_11175, A0A0D7VZ85)
  L-cysteinyl-[prolipoprotein] + a 1,2-diacyl-sn-glycero-3-phospho-(1'-sn-glycerol) = an S-1,2-diacyl-sn-glyceryl-L-cysteinyl-[prolipoprotein] + sn-glycerol 1-phosphate + H(+) [RHEA:56712]
